One subsystem of Williamsia_sp__Leaf354_SEED_model (roschlec/phdproject), a genome-scale metabolic model of Williamsia sp. Leaf354: 59 reactions and 65 genes.
The model file names no subsystems; reactions are grouped by the subsystem or pathway that their identifiers have in BiGG, VMH, KEGG or MetaCyc, so a group may be only a fragment of its pathway.

1. ATP:AMP phosphotransferase, EC 2.7.4.3
   ATP + AMP + H+ <=> 2 ADP  (cytosol_0)
   Genes: fig|1736349.4.peg.3510

2. 1-(5-Phospho-D-ribosyl)-5-amino-4-imidazolecarboxylate carboxy-lyase, EC 4.1.1.21
   H+ + 5'-Phosphoribosyl-4-carboxy-5-aminoimidazole => CO2 + AIR  (cytosol_0)
   Genes: (fig|1736349.4.peg.2982 and fig|1736349.4.peg.2981) or fig|1736349.4.peg.2982 or fig|1736349.4.peg.2981

3. 2 Formamido N1 5 phosphoribosylacetamidine cyclo ligase ADP forming, EC 6.3.3.1
   ATP + 5'-Phosphoribosylformylglycinamidine <=> ADP + Phosphate + H+ + AIR  (cytosol_0)
   Genes: fig|1736349.4.peg.1256 or fig|1736349.4.peg.1256

4. Allantoate amidinohydrolase, EC 3.5.3.4
   H2O + Allantoate <=> Urea + Ureidoglycolate  (cytosol_0)
   Genes: fig|1736349.4.peg.4010

5. Urea amidohydrolase, EC 3.5.1.5
   H2O + 2 H+ + Urea => CO2 + 2 NH3  (cytosol_0)
   Genes: (unknown gene and fig|1736349.4.peg.1701 and fig|1736349.4.peg.1702) or (fig|1736349.4.peg.1705 and fig|1736349.4.peg.1703 and unknown gene and fig|1736349.4.peg.1704)

6. Ureidoglycine aminohydrolase, EC 3.5.3.-, 3.5.3.26
   H2O + Ureidoglycine <=> NH3 + Ureidoglycolate  (cytosol_0)
   Genes: fig|1736349.4.peg.3841

7. Adenosine ribohydrolase, EC 3.2.2.1, 3.2.2.7, 3.2.2.8
   H2O + Adenosine <=> D-Ribose + Adenine  (cytosol_0)
   Genes: fig|1736349.4.peg.1861 or fig|1736349.4.peg.3490

8. Xanthosine ribohydrolase, EC 3.2.2.1, 3.2.2.8
   H2O + Xanthosine <=> D-Ribose + XAN  (cytosol_0)
   Genes: fig|1736349.4.peg.1861

9. Inosine ribohydrolase, EC 3.2.2.1, 3.2.2.2, 3.2.2.8
   H2O + Inosine <=> D-Ribose + HYXN  (cytosol_0)
   Genes: fig|1736349.4.peg.1861

10. Guanosine ribohydrolase, EC 3.2.2.1, 3.2.2.8
   H2O + Guanosine <=> D-Ribose + Guanine  (cytosol_0)
   Genes: fig|1736349.4.peg.1861

11. guanosine phosphate alpha D ribosyltransferase, EC 2.4.2.1, 2.4.2.15
   Phosphate + Guanosine <=> Guanine + Ribose 1-phosphate  (cytosol_0)
   Genes: fig|1736349.4.peg.3030

12. GMP diphosphate 5 phospho alpha D ribosyltransferase, EC 2.4.2.22, 2.4.2.7, 2.4.2.8
   PRPP + Guanine => PPi + H+ + GMP  (cytosol_0)
   Genes: fig|1736349.4.peg.4002

13. Guanosine 3',5'-cyclic phosphate 5'-nucleotidohydrolase, EC 3.1.4.17, 3.1.4.35
   H2O + cGMP <=> H+ + GMP  (cytosol_0)
   Genes: fig|1736349.4.peg.871 or fig|1736349.4.peg.506

14. ATP GMP phosphotransferase, EC 2.7.4.8
   ATP + H+ + GMP <=> ADP + GDP  (cytosol_0)
   Genes: fig|1736349.4.peg.1946 or fig|1736349.4.peg.1946

15. Deoxyguanosine:orthophosphate ribosyltransferase, EC 2.4.2.1, 2.4.2.4
   Phosphate + Deoxyguanosine <=> Guanine + deoxyribose-1-phosphate  (cytosol_0)
   Genes: fig|1736349.4.peg.3030

16. Guanine aminohydrolase, EC 3.5.4.3
   H2O + H+ + Guanine => NH3 + XAN  (cytosol_0)
   Genes: (fig|1736349.4.peg.4175 or fig|1736349.4.peg.4174) or fig|1736349.4.peg.3037

17. hypoxanthine NAD plus oxidoreductase, EC 1.17.1.4
   H2O + NAD + HYXN <=> NADH + H+ + XAN  (cytosol_0)
   Genes: fig|1736349.4.peg.4177 or fig|1736349.4.peg.4176

18. xanthine:NAD+ oxidoreductase, EC 1.1.1.204, 1.17.1.4
   H2O + NAD + XAN => NADH + H+ + Urate  (cytosol_0)
   Genes: fig|1736349.4.peg.4176 and unknown gene and fig|1736349.4.peg.4177

19. XMP:pyrophosphate phosphoribosyltransferase, EC 2.4.2.22, 2.4.2.8
   PRPP + XAN => PPi + H+ + XMP  (cytosol_0)
   Genes: fig|1736349.4.peg.4002

20. Xanthosine-5'-phosphate:L-glutamine amido-ligase (AMP-forming), EC 6.3.5.2
   H2O + ATP + L-Glutamine + XMP => PPi + AMP + L-Glutamate + 3 H+ + GMP  (cytosol_0)
   Genes: fig|1736349.4.peg.3092

21. IMP:NAD+ oxidoreductase, EC 1.1.1.205
   H2O + NAD + IMP <=> NADH + H+ + XMP  (cytosol_0)
   Genes: fig|1736349.4.peg.3095 or fig|1736349.4.peg.3094 or fig|1736349.4.peg.1695

22. Xanthosine:orthophosphate ribosyltransferase, EC 2.4.2.-, 2.4.2.1
   Phosphate + Xanthosine <=> XAN + Ribose 1-phosphate  (cytosol_0)
   Genes: fig|1736349.4.peg.3030

23. inosine phosphate alpha D ribosyltransferase, EC 2.4.2.1, 2.4.2.15
   Phosphate + Inosine <=> HYXN + Ribose 1-phosphate  (cytosol_0)
   Genes: fig|1736349.4.peg.3030

24. IMP diphosphate phospho D ribosyltransferase, EC 2.4.2.8
   PRPP + HYXN => PPi + H+ + IMP  (cytosol_0)
   Genes: fig|1736349.4.peg.4002

25. IMP:L-aspartate ligase (GDP-forming), EC 6.3.4.4
   GTP + L-Aspartate + IMP => Phosphate + GDP + 2 H+ + Adenylosuccinate  (cytosol_0)
   Genes: fig|1736349.4.peg.4033

26. N6 1 2 dicarboxyethylAMP AMP lyase fumarate forming, EC 4.3.2.2
   Adenylosuccinate <=> AMP + Fumarate  (cytosol_0)
   Genes: fig|1736349.4.peg.1136 or fig|1736349.4.peg.1136

27. 1 5 Phosphoribosyl 5 amino 4 N succinocarboxamide imidazole AMP lyase, EC 4.3.2.2
   SAICAR <=> H+ + Fumarate + AICAR  (cytosol_0)
   Genes: fig|1736349.4.peg.1136 or fig|1736349.4.peg.1136

28. 10 Formyltetrahydrofolate 5 phosphoribosyl 5 amino 4 imidazolecarboxamide formyltransferase, EC 2.1.2.3
   10-Formyltetrahydrofolate + AICAR <=> Tetrahydrofolate + FAICAR  (cytosol_0)
   Genes: fig|1736349.4.peg.3362 and fig|1736349.4.peg.3362

29. 10 Formyltetrahydrofolate 5 phosphoribosylglycinamide formyltransferase, EC 2.1.2.2
   10-Formyltetrahydrofolate + GAR <=> H+ + Tetrahydrofolate + N-Formyl-GAR  (cytosol_0)
   Genes: (fig|1736349.4.peg.2713 or fig|1736349.4.peg.3363) or (fig|1736349.4.peg.3363 or fig|1736349.4.peg.2713)

30. 5 Phosphoribosylformylglycinamide L glutamine amido ligase ADP forming, EC 6.3.5.3
   H2O + ATP + L-Glutamine + N-Formyl-GAR => ADP + Phosphate + L-Glutamate + H+ + 5'-Phosphoribosylformylglycinamidine  (cytosol_0)
   Genes: fig|1736349.4.peg.1245 and fig|1736349.4.peg.1147 and fig|1736349.4.peg.1146

31. IMP 1,2-hydrolase (decyclizing), EC 2.1.2.3, 3.5.4.10
   H2O + IMP <=> FAICAR  (cytosol_0)
   Genes: fig|1736349.4.peg.3362 and fig|1736349.4.peg.3362

32. Deoxyinosine:orthophosphate ribosyltransferase, EC 2.4.2.1, 2.4.2.4
   Phosphate + Deoxyinosine <=> HYXN + deoxyribose-1-phosphate  (cytosol_0)
   Genes: fig|1736349.4.peg.3030

33. Deoxyadenosine:orthophosphate ribosyltransferase, EC 2.4.2.1
   Phosphate + Deoxyadenosine <=> Adenine + deoxyribose-1-phosphate  (cytosol_0)
   Genes: fig|1736349.4.peg.3030

34. AMP diphosphate phospho D ribosyltransferase, EC 2.4.2.7, 2.4.2.8
   PRPP + Adenine => PPi + AMP + H+  (cytosol_0)
   Genes: fig|1736349.4.peg.1979

35. Adenosine phosphate alpha D ribosyltransferase, EC 2.4.2.1
   Phosphate + Adenosine <=> Adenine + Ribose 1-phosphate  (cytosol_0)
   Genes: fig|1736349.4.peg.3030

36. 5 phosphoribosylamine diphosphate phospho alpha D ribosyltransferase glutamate amidating, EC 2.4.2.14
   H2O + L-Glutamine + PRPP => PPi + L-Glutamate + H+ + 5-Phosphoribosylamine  (cytosol_0)
   Genes: fig|1736349.4.peg.1254 or fig|1736349.4.peg.2483

37. 5-Phospho-D-ribosylamine:glycine ligase (ADP-forming), EC 6.3.4.13
   ATP + Glycine + 5-Phosphoribosylamine => ADP + Phosphate + H+ + GAR  (cytosol_0)
   Genes: fig|1736349.4.peg.1131

38. ATP GDP phosphotransferase, EC 2.7.4.6
   ATP + GDP <=> ADP + GTP  (cytosol_0)
   Genes: fig|1736349.4.peg.2223

39. ATP:(d)GMP phosphotransferase, EC 2.7.4.12, 2.7.4.8
   ATP + H+ + dGMP <=> ADP + dGDP  (cytosol_0)
   Genes: fig|1736349.4.peg.1946 or fig|1736349.4.peg.1946

40. ATP dGDP phosphotransferase, EC 2.7.4.6
   ATP + dGDP <=> ADP + dGTP  (cytosol_0)
   Genes: fig|1736349.4.peg.2223

41. dGTP triphosphohydrolase, EC 3.1.5.1
   H2O + dGTP <=> Deoxyguanosine + Triphosphate  (cytosol_0)
   Genes: fig|1736349.4.peg.2577

42. 1 5 Phosphoribosyl 5 amino 4 carboxyimidazole L aspartate ligase ADP forming, EC 6.3.2.6
   ATP + L-Aspartate + 5'-Phosphoribosyl-4-carboxy-5-aminoimidazole => ADP + Phosphate + H+ + SAICAR  (cytosol_0)
   Genes: fig|1736349.4.peg.1139 or fig|1736349.4.peg.1256

43. ATP IDP phosphotransferase, EC 2.7.4.6
   ATP + IDP <=> ADP + ITP  (cytosol_0)
   Genes: fig|1736349.4.peg.2223

44. ADPribose ribophosphohydrolase, EC 3.6.1.-, 3.6.1.13, 3.6.1.21
   H2O + ADPribose => AMP + 2 H+ + ribose-5-phosphate  (cytosol_0)
   Genes: fig|1736349.4.peg.2310 or fig|1736349.4.peg.1635

45. 2 Deoxyadenosine 5 diphosphate oxidized thioredoxin 2 oxidoreductase, EC 1.17.4.1
   ADP + trdrd => H2O + dADP + trdox  (cytosol_0)
   Genes: fig|1736349.4.peg.2751 and fig|1736349.4.peg.2748 and fig|1736349.4.peg.2749

46. ATP dAMP phosphotransferase, EC 2.7.4.11, 2.7.4.3
   ATP + H+ + dAMP <=> ADP + dADP  (cytosol_0)
   Genes: fig|1736349.4.peg.3510

47. ATP dADP phosphotransferase, EC 2.7.4.6
   ATP + dADP <=> ADP + dATP  (cytosol_0)
   Genes: fig|1736349.4.peg.2223

48. ATP:sulfate adenylyltransferase, EC 2.7.7.4
   ATP + Sulfate <=> PPi + APS  (cytosol_0)
   Genes: (fig|1736349.4.peg.1217 or fig|1736349.4.peg.1371 or fig|1736349.4.peg.2598) or (fig|1736349.4.peg.2599 or fig|1736349.4.peg.1218 or fig|1736349.4.peg.1370)

49. ATP:adenylylsulfate 3'-phosphotransferase, EC 2.7.1.25
   ATP + APS <=> ADP + 3-phosphoadenylylsulfate + H+  (cytosol_0)
   Genes: fig|1736349.4.peg.1370

50. ATP GTP 3 diphosphotransferase, EC 2.7.6.5
   ATP + GTP <=> AMP + 2 H+ + Guanosine 5'-triphosphate,3'-diphosphate  (cytosol_0)
   Genes: fig|1736349.4.peg.1978 or fig|1736349.4.peg.3083

51. ATP diphosphate lyase cyclizing 3 5 cyclic AMP forming, EC 4.6.1.1
   ATP => PPi + H+ + cAMP  (cytosol_0)
   Genes: (fig|1736349.4.peg.624 or fig|1736349.4.peg.59 or fig|1736349.4.peg.4030 or fig|1736349.4.peg.1385 or fig|1736349.4.peg.896 or fig|1736349.4.peg.2518) or (fig|1736349.4.peg.4030 or fig|1736349.4.peg.896 or fig|1736349.4.peg.1385 or fig|1736349.4.peg.2518 or fig|1736349.4.peg.624 or fig|1736349.4.peg.59)

52. Adenosine 3',5'-phosphate 5'-nucleotidohydrolase, EC 3.1.4.17, 3.1.4.53
   H2O + cAMP <=> AMP + H+  (cytosol_0)
   Genes: fig|1736349.4.peg.871 or fig|1736349.4.peg.506

53. ATP:adenosine 5'-phosphotransferase, EC 2.7.1.20, 2.7.1.74
   ATP + Adenosine <=> ADP + AMP + H+  (cytosol_0)
   Genes: fig|1736349.4.peg.2493 or fig|1736349.4.peg.2338

54. 2 Deoxyguanosine 5 diphosphate oxidized thioredoxin 2 oxidoreductase, EC 1.17.4.1
   GDP + trdrd => H2O + dGDP + trdox  (cytosol_0)
   Genes: fig|1736349.4.peg.2749 and fig|1736349.4.peg.2748 and fig|1736349.4.peg.2751

55. 5-Hydroxyisourate amidohydrolase, EC 3.5.2.17
   H2O + 5-Hydroxyisourate => H+ + 5-Hydroxy-2-oxo-4-ureido-2,5-dihydro-1H-imidazole-5-carboxylate  (cytosol_0)
   Genes: fig|1736349.4.peg.1952 or fig|1736349.4.peg.3702

56. rxn04457
   5-Hydroxy-2-oxo-4-ureido-2,5-dihydro-1H-imidazole-5-carboxylate => CO2 + (R)-Allantoin  (cytosol_0)
   Genes: unknown gene

57. Deoxyadenosine aminohydrolase, EC 3.5.4.4
   H2O + H+ + Deoxyadenosine => NH3 + Deoxyinosine  (cytosol_0)
   Genes: fig|1736349.4.peg.3037

58. Adenosine aminohydrolase, EC 3.5.4.4
   H2O + H+ + Adenosine => NH3 + Inosine  (cytosol_0)
   Genes: fig|1736349.4.peg.3037

59. rxn03323, EC 3.5.3.-
   H2O + 2 H+ + 5-Ureido-4-imidazole carboxylate <=> CO2 + NH3 + 5-Amino-4-imidazole carboxylate  (cytosol_0)
   Genes: fig|1736349.4.peg.3841

Subsystem: Purine metabolism